# Valine, leucine and isoleucine degradation - Lachnoclostridium sp. YL32
KEGG pathway lacy00280
Organism: Lachnoclostridium sp. YL32 (Prokaryotes > Bacteria > Clostridia > Lachnoclostridium)
Projected from a reference pathway through KEGG orthologs, so not all of it need apply to this organism.
Class: Metabolism > Amino acid metabolism

Reactions
L-Leucine <=> 4-Methyl-2-oxopentanoate. L-Leucine + 2-Oxoglutarate <=> 4-Methyl-2-oxopentanoate + L-Glutamate (R01090, EC 2.6.1.42). Catalysed by branched-chain amino acid aminotransferase: A4V08_13560.
Enzyme N6-(dihydrolipoyl)lysine => Enzyme N6-(lipoyl)lysine. Enzyme N6-(dihydrolipoyl)lysine + NAD+ <=> Enzyme N6-(lipoyl)lysine + NADH + H+ (R07618, EC 1.8.1.4). Catalysed by dihydrolipoyl dehydrogenase: A4V08_18425, A4V08_22795.
(S)-2-Methylbutanoyl-CoA => 2-Methylbut-2-enoyl-CoA. (S)-2-Methylbutanoyl-CoA + Acceptor <=> 2-Methylbut-2-enoyl-CoA + Reduced acceptor (R03172, EC 1.3.8.1). Catalysed by butyryl-CoA dehydrogenase: A4V08_31455.
Acetyl-CoA <=> Acetoacetyl-CoA. 2 Acetyl-CoA <=> CoA + Acetoacetyl-CoA (R00238, EC 2.3.1.9). Catalysed by acetyl-CoA C-acetyltransferase: A4V08_15580, A4V08_16630, A4V08_31440.
2-Methylpropanoyl-CoA => 2-Methylprop-2-enoyl-CoA. 2-Methylpropanoyl-CoA + Acceptor <=> 2-Methylprop-2-enoyl-CoA + Reduced acceptor (R02661, EC 1.3.8.1). Catalysed by butyryl-CoA dehydrogenase: A4V08_31455.
L-Valine <=> 3-Methyl-2-oxobutanoic acid. L-Valine + 2-Oxoglutarate <=> 3-Methyl-2-oxobutanoic acid + L-Glutamate (R01214, EC 2.6.1.42). Catalysed by branched-chain amino acid aminotransferase: A4V08_13560.
L-Isoleucine <=> (S)-3-Methyl-2-oxopentanoic acid. L-Isoleucine + 2-Oxoglutarate <=> (S)-3-Methyl-2-oxopentanoic acid + L-Glutamate (R02199, EC 2.6.1.42). Catalysed by branched-chain amino acid aminotransferase: A4V08_13560.
